Tricarboxylic acid cycle in Pusillimonas noertemannii

Class: Carbohydrate metabolism. Proteins placed by automatic annotation (unreviewed entries).

Sub-pathway: isocitrate from oxaloacetate
Step 1 of 2: citrate synthase (unknown stereospecificity) (EC 2.3.3.16); citrate (Si)-synthase (EC 2.3.3.1). Genes: C7440_3540 (A0A2U1CHX2)
  oxaloacetate + acetyl-CoA + H2O = citrate + CoA + H(+) [RHEA:16845]
Step 1 of 2: citrate synthase (unknown stereospecificity) (EC 2.3.3.16); citrate (Si)-synthase (EC 2.3.3.1); 2-methylcitrate synthase (EC 2.3.3.5). Genes: C7440_3632 (A0A2U1CHJ4), C7440_3532 (A0A2U1CHU6)
  oxaloacetate + acetyl-CoA + H2O = citrate + CoA + H(+) [RHEA:16845]
  propanoyl-CoA + oxaloacetate + H2O = (2S,3S)-2-methylcitrate + CoA + H(+) [RHEA:23780]
Step 2 of 2: aconitate hydratase (EC 4.2.1.3). Genes: C7440_2662 (A0A2U1CLQ1)
  citrate = D-threo-isocitrate [RHEA:10336]
Step 2 of 2: aconitate hydratase (EC 4.2.1.3); 2-methylisocitrate dehydratase (EC 4.2.1.99). Genes: C7440_2663 (A0A2U1CLR0)
  citrate = D-threo-isocitrate [RHEA:10336]
  (2S,3R)-3-hydroxybutane-1,2,3-tricarboxylate = 2-methyl-cis-aconitate + H2O [RHEA:17941]

Sub-pathway: succinate from succinyl-CoA (ligase route)
Step 1 of 1: succinate--CoA ligase (ADP-forming) (EC 6.2.1.5); succinate--CoA ligase (GDP-forming) (EC 6.2.1.4). Genes: sucC (C7440_2957, A0A2U1CK63), sucD (C7440_2956, A0A2U1CK88)
  succinate + ATP + CoA = succinyl-CoA + ADP + phosphate [RHEA:17661]
  GTP + succinate + CoA = succinyl-CoA + GDP + phosphate [RHEA:22120]

Sub-pathway: fumarate from succinate (eukaryal route)
Step 1 of 1: succinate dehydrogenase (EC 1.3.5.1). Genes: C7440_3537 (A0A2U1CHX1)
  a quinone + succinate = fumarate + a quinol [RHEA:40523]

Sub-pathway: (S)-malate from fumarate
Step 1 of 1: fumarate hydratase (EC 4.2.1.2). Genes: fumC (C7440_3879, A0A2U1CHA7)
  (S)-malate = fumarate + H2O [RHEA:12460]

Not placed at a step:
Other members. Genes: C7440_3536 (A0A2U1CHU5), C7440_2086 (A0A2U1CNK8), C7440_1364 (A0A2U1CSV0)
